C21-steroid hormone metabolism in Erpetoichthys calabaricus

Class: Lipid metabolism. Proteins placed by automatic annotation (unreviewed entries).

Member: cholesterol monooxygenase (side-chain-cleaving) (EC 1.14.15.6). Genes: CYP11A1 (A0A8C4THL5)
  6 reduced [adrenodoxin] + cholesterol + 3 O2 + 6 H(+) = 4-methylpentanal + pregnenolone + 6 oxidized [adrenodoxin] + 4 H2O [RHEA:35739]
